Pathway: Valine, leucine and isoleucine degradation - Vibrio nigripulchritudo
KEGG pathway vni00280
Organism: Vibrio nigripulchritudo (Prokaryotes > Bacteria > other Gammaproteobacteria > Vibrio)
Genes are placed on KEGG's reference pathway by orthology. The organism may not use every step.
Class: Metabolism > Amino acid metabolism

Reactions:
* L-Leucine <=> 4-Methyl-2-oxopentanoate. L-Leucine + 2-Oxoglutarate <=> 4-Methyl-2-oxopentanoate + L-Glutamate (R01090, EC 2.6.1.42). Catalysed by branched-chain amino acid aminotransferase: ilvE (VIBNI_A3852).
* 4-Methyl-2-oxopentanoate + Thiamin diphosphate => 3-Methyl-1-hydroxybutyl-ThPP. 4-Methyl-2-oxopentanoate + Thiamin diphosphate <=> 3-Methyl-1-hydroxybutyl-ThPP + CO2 (R07601, EC 1.2.4.4). Catalysed by 2-oxoisovalerate dehydrogenase E1 component subunit alpha: bkdA1 (VIBNI_A0968); 2-oxoisovalerate dehydrogenase E1 component subunit beta: bkdA2 (VIBNI_A0969).
* 3-Methyl-1-hydroxybutyl-ThPP + Enzyme N6-(lipoyl)lysine <=> [Dihydrolipoyllysine-residue (2-methylpropanoyl)transferase] S-(3-methylbutanoyl)dihydrolipoyllysine + Thiamin diphosphate (R07602, EC 1.2.4.4). Catalysed by 2-oxoisovalerate dehydrogenase E1 component subunit alpha: bkdA1; 2-oxoisovalerate dehydrogenase E1 component subunit beta: bkdA2.
* [Dihydrolipoyllysine-residue (2-methylpropanoyl)transferase] S-(3-methylbutanoyl)dihydrolipoyllysine => 3-Methylbutanoyl-CoA + Enzyme N6-(dihydrolipoyl)lysine. 3-Methylbutanoyl-CoA + Enzyme N6-(dihydrolipoyl)lysine <=> CoA + [Dihydrolipoyllysine-residue (2-methylpropanoyl)transferase] S-(3-methylbutanoyl)dihydrolipoyllysine (R04097, EC 2.3.1.168). Catalysed by 2-oxoisovalerate dehydrogenase E2 component (dihydrolipoyl transacylase): bkdB (VIBNI_A0970).
* Enzyme N6-(dihydrolipoyl)lysine => Enzyme N6-(lipoyl)lysine. Enzyme N6-(dihydrolipoyl)lysine + NAD+ <=> Enzyme N6-(lipoyl)lysine + NADH + H+ (R07618, EC 1.8.1.4). Catalysed by dihydrolipoyl dehydrogenase: lpd (VIBNI_A0183), VIBNI_A3589.
* 3-Methyl-2-oxobutanoic acid + Thiamin diphosphate => 2-Methyl-1-hydroxypropyl-ThPP. 3-Methyl-2-oxobutanoic acid + Thiamin diphosphate <=> 2-Methyl-1-hydroxypropyl-ThPP + CO2 (R07599, EC 1.2.4.4). Catalysed by 2-oxoisovalerate dehydrogenase E1 component subunit alpha: bkdA1; 2-oxoisovalerate dehydrogenase E1 component subunit beta: bkdA2.
* 2-Methyl-1-hydroxypropyl-ThPP + Enzyme N6-(lipoyl)lysine <=> [Dihydrolipoyllysine-residue (2-methylpropanoyl)transferase] S-(2-methylpropanoyl)dihydrolipoyllysine + Thiamin diphosphate (R07600, EC 1.2.4.4). Catalysed by 2-oxoisovalerate dehydrogenase E1 component subunit alpha: bkdA1; 2-oxoisovalerate dehydrogenase E1 component subunit beta: bkdA2.
* (S)-3-Methyl-2-oxopentanoic acid + Thiamin diphosphate => 2-Methyl-1-hydroxybutyl-ThPP. (S)-3-Methyl-2-oxopentanoic acid + Thiamin diphosphate <=> 2-Methyl-1-hydroxybutyl-ThPP + CO2 (R07603, EC 1.2.4.4). Catalysed by 2-oxoisovalerate dehydrogenase E1 component subunit alpha: bkdA1; 2-oxoisovalerate dehydrogenase E1 component subunit beta: bkdA2.
* Enzyme N6-(lipoyl)lysine + 2-Methyl-1-hydroxybutyl-ThPP => [Dihydrolipoyllysine-residue (2-methylpropanoyl)transferase] S-(2-methylbutanoyl)dihydrolipoyllysine + Thiamin diphosphate. 2-Methyl-1-hydroxybutyl-ThPP + Enzyme N6-(lipoyl)lysine <=> [Dihydrolipoyllysine-residue (2-methylpropanoyl)transferase] S-(2-methylbutanoyl)dihydrolipoyllysine + Thiamin diphosphate (R07604, EC 1.2.4.4). Catalysed by 2-oxoisovalerate dehydrogenase E1 component subunit alpha: bkdA1; 2-oxoisovalerate dehydrogenase E1 component subunit beta: bkdA2.
* [Dihydrolipoyllysine-residue (2-methylpropanoyl)transferase] S-(2-methylbutanoyl)dihydrolipoyllysine => (S)-2-Methylbutanoyl-CoA + Enzyme N6-(dihydrolipoyl)lysine. (S)-2-Methylbutanoyl-CoA + Enzyme N6-(dihydrolipoyl)lysine <=> CoA + [Dihydrolipoyllysine-residue (2-methylpropanoyl)transferase] S-(2-methylbutanoyl)dihydrolipoyllysine (R03174, EC 2.3.1.168). Catalysed by 2-oxoisovalerate dehydrogenase E2 component (dihydrolipoyl transacylase): bkdB.
* 2-Methylbut-2-enoyl-CoA => (2S,3S)-3-Hydroxy-2-methylbutanoyl-CoA. (2S,3S)-3-Hydroxy-2-methylbutanoyl-CoA <=> 2-Methylbut-2-enoyl-CoA + H2O (R04204, EC 4.2.1.17). Catalysed by 3-hydroxyacyl-CoA dehydrogenase / enoyl-CoA hydratase / 3-hydroxybutyryl-CoA epimerase: fadJ (VIBNI_A0766); 3-hydroxyacyl-CoA dehydrogenase / enoyl-CoA hydratase / 3-hydroxybutyryl-CoA epimerase / enoyl-CoA isomerase: fadB (VIBNI_A0032).
* (2S,3S)-3-Hydroxy-2-methylbutanoyl-CoA <=> 2-Methylacetoacetyl-CoA. (2S,3S)-3-Hydroxy-2-methylbutanoyl-CoA + NAD+ <=> 2-Methylacetoacetyl-CoA + NADH + H+ (R04203, EC 1.1.1.35). Catalysed by 3-hydroxyacyl-CoA dehydrogenase / enoyl-CoA hydratase / 3-hydroxybutyryl-CoA epimerase: fadJ; 3-hydroxyacyl-CoA dehydrogenase / enoyl-CoA hydratase / 3-hydroxybutyryl-CoA epimerase / enoyl-CoA isomerase: fadB.
* 2-Methylacetoacetyl-CoA => Propanoyl-CoA + Acetyl-CoA. Propanoyl-CoA + Acetyl-CoA <=> CoA + 2-Methylacetoacetyl-CoA (R00927, EC 2.3.1.16). Catalysed by acetyl-CoA acyltransferase: fadA (VIBNI_A0031), fadI (VIBNI_A0765).
* Acetyl-CoA <=> Acetoacetyl-CoA. 2 Acetyl-CoA <=> CoA + Acetoacetyl-CoA (R00238, EC 2.3.1.16, 2.3.1.9). Catalysed by acetyl-CoA C-acetyltransferase: phbA (VIBNI_A1234), phbA (VIBNI_B0465), phbA (VIBNI_B1306); acetyl-CoA acyltransferase: fadA, fadI.
* [Dihydrolipoyllysine-residue (2-methylpropanoyl)transferase] S-(2-methylpropanoyl)dihydrolipoyllysine => 2-Methylpropanoyl-CoA + Enzyme N6-(dihydrolipoyl)lysine. 2-Methylpropanoyl-CoA + Enzyme N6-(dihydrolipoyl)lysine <=> CoA + [Dihydrolipoyllysine-residue (2-methylpropanoyl)transferase] S-(2-methylpropanoyl)dihydrolipoyllysine (R02662, EC 2.3.1.168). Catalysed by 2-oxoisovalerate dehydrogenase E2 component (dihydrolipoyl transacylase): bkdB.
* 2-Methylprop-2-enoyl-CoA => (S)-3-Hydroxyisobutyryl-CoA. 2-Methylprop-2-enoyl-CoA + H2O <=> (S)-3-Hydroxyisobutyryl-CoA (R04224, EC 4.2.1.17). Catalysed by 3-hydroxyacyl-CoA dehydrogenase / enoyl-CoA hydratase / 3-hydroxybutyryl-CoA epimerase: fadJ; 3-hydroxyacyl-CoA dehydrogenase / enoyl-CoA hydratase / 3-hydroxybutyryl-CoA epimerase / enoyl-CoA isomerase: fadB.
* (S)-3-Hydroxyisobutyrate <=> (S)-Methylmalonate semialdehyde. (S)-3-Hydroxyisobutyrate + NAD+ <=> (S)-Methylmalonate semialdehyde + NADH + H+ (R05066, EC 1.1.1.31). Catalysed by 3-hydroxyisobutyrate dehydrogenase: VIBNI_A0851, mmsB (VIBNI_A0945).
* (S)-Methylmalonate semialdehyde => Methylmalonate. (S)-Methylmalonate semialdehyde + NAD+ + H2O <=> Methylmalonate + NADH + H+ (R03869, EC 1.2.1.3). Catalysed by aldehyde dehydrogenase (NAD+): VIBNI_A0852, VIBNI_A0960, cddD (VIBNI_A1233).
* 3-Methylcrotonyl-CoA <=> 3-Hydroxyisovaleryl-CoA. 3-Hydroxyisovaleryl-CoA <=> 3-Methylcrotonyl-CoA + H2O (R04137, EC 4.2.1.17). Catalysed by 3-hydroxyacyl-CoA dehydrogenase / enoyl-CoA hydratase / 3-hydroxybutyryl-CoA epimerase: fadJ; 3-hydroxyacyl-CoA dehydrogenase / enoyl-CoA hydratase / 3-hydroxybutyryl-CoA epimerase / enoyl-CoA isomerase: fadB.
* Acetoacetate => Acetoacetyl-CoA. ATP + Acetoacetate + CoA <=> AMP + Diphosphate + Acetoacetyl-CoA (R01357, EC 6.2.1.16). Catalysed by acetoacetyl-CoA synthetase: VIBNI_A1228, acsA (VIBNI_B1345).
* L-Valine <=> 3-Methyl-2-oxobutanoic acid. L-Valine + 2-Oxoglutarate <=> 3-Methyl-2-oxobutanoic acid + L-Glutamate (R01214, EC 2.6.1.42). Catalysed by branched-chain amino acid aminotransferase: ilvE.
* 2-Methyl-3-oxopropanoate => Propanoyl-CoA. 2-Methyl-3-oxopropanoate + CoA + NAD+ <=> Propanoyl-CoA + CO2 + NADH + H+ (R00922, EC 1.2.1.27). Catalysed by malonate-semialdehyde dehydrogenase (acetylating) / methylmalonate-semialdehyde dehydrogenase: mmsA (VIBNI_A0949), mmsA (VIBNI_A2098), mmsA (VIBNI_A2144), mmsA (VIBNI_B2099).
* L-Isoleucine <=> (S)-3-Methyl-2-oxopentanoic acid. L-Isoleucine + 2-Oxoglutarate <=> (S)-3-Methyl-2-oxopentanoic acid + L-Glutamate (R02199, EC 2.6.1.42). Catalysed by branched-chain amino acid aminotransferase: ilvE.
* L-3-Aminoisobutanoate <=> (S)-Methylmalonate semialdehyde. L-Alanine + (S)-Methylmalonate semialdehyde <=> Pyruvate + L-3-Aminoisobutanoate (R04187, EC 2.6.1.18). Catalysed by beta-alanine--pyruvate transaminase: VIBNI_A2099.
